Organism: Cucumis sativus
Source: MapMan bin assignment (MapMan store resource 536)

Genes assigned to this bin (1):
- csav3_6g039650

MapMan bin: Phytohormone action > ethylene > perception and signal transduction > signal transducer (EIN2)
Identifier: 11.5.2.5
Parent bin: Phytohormone action > ethylene > perception and signal transduction
